Fatty acid synthesis in Desulfohalobium retbaense DSM 5692
Subsystem of EMBL GEMs Desulfohalobium retbaense DSM 5692, a genome-scale metabolic model of Desulfohalobium retbaense DSM 5692. It holds 3 reactions and 2 genes.
The model file names no subsystems; reactions are grouped by the subsystem or pathway that their identifiers have in BiGG, VMH, KEGG or MetaCyc, so a group may be only a fragment of its pathway.

1. B-ketoacyl synthetase (octadecanoate), EC 2.3.1.41
   Acetyl-CoA + 23 H+ + 8 Malonyl-CoA + 16 NADPH → 8 CO2 + 9 CoA + 7 H2O + 16 NADP+ + Octadecanoate (n-C18:0)  (cytosol)
   Genes: WP_015751848.1 and WP_015751851.1

2. B-ketoacyl synthetase (n-C18:1)
   Acetyl-CoA + 22 H+ + 8 Malonyl-CoA + 15 NADPH → 8 CO2 + 9 CoA + 7 H2O + 15 NADP+ + Octadecenoate (n-C18:1)  (cytosol)
   Genes: WP_015751848.1 and WP_015751851.1

3. B-ketoacyl synthetase (n-C16:1)
   Acetyl-CoA + 19 H+ + 7 Malonyl-CoA + 13 NADPH → 7 CO2 + 8 CoA + 6 H2O + Hexadecenoate (n-C16:1) + 13 NADP+  (cytosol)
   Genes: WP_015751848.1 and WP_015751851.1